Phenylpropanoid biosynthesis in Drosophila melanogaster
Subsystem of BMID000000141998_fly (Mouse-GEM), a genome-scale metabolic model of Drosophila melanogaster. It holds 23 reactions and 8 genes.
The model file names no subsystems; reactions are grouped by the subsystem or pathway that their identifiers have in BiGG, VMH, KEGG or MetaCyc, so a group may be only a fragment of its pathway.

- H2O + coumarin → H(+) + cis-2-coumarate in the intracellular. 1 H2O + 1 coumarin = 1 H(+) + 1 cis-2-coumarate, no gene assigned. KEGG: R04999
METACYC: RXN-8037
MXNREF: MNXR15869
SEED: rxn03403
- H(+) + NADPH + feruloyl-CoA ⇌ NADP(+) + CoA + coniferyl aldehyde in the intracellular. 1 H(+) + 1 feruloyl-CoA + 1 NADPH = 1 CoA + 1 NADP(+) + 1 coniferyl aldehyde (EC 1.2.1.44), no gene assigned. KEGG: R02193
METACYC: RXN-1106
MXNREF: MNXR14981
SEED: rxn01570
- H(+) + NADPH + coniferyl aldehyde ⇌ NADP(+) + coniferol in the intracellular. 1 H(+) + 1 NADPH + 1 coniferyl aldehyde = 1 NADP(+) + 1 coniferol (EC 1.1.1.194, 1.1.1.195), no gene assigned. BRENDA: BR36707, BS370898
KEGG: R02593
METACYC: RXN-11654, RXN-2602
MXNREF: MNXR7172
RHEA: 22444, 22445, 22446, 22447
SEED: rxn01887
- coniferol ⇌ guaiacyl lignin in the intracellular. 1 coniferol = 1 guaiacyl lignin (EC 1.11.1.21, 1.11.1.7), encoded by Dmel_CG11765_i or Dmel_CG12405_i or Dmel_CG3083_i. KEGG: R02596
MXNREF: MNXR15083
SEED: rxn06186
- H2O + NADP(+) + caffeoylshikimate ⇌ H(+) + NADPH + dioxygen + 4-coumaroylshikimate in the intracellular. 1 H2O + 1 caffeoylshikimate + 1 NADP(+) = 1 H(+) + 1 4-coumaroylshikimate + 1 dioxygen + 1 NADPH (EC 1.14.13.36), no gene assigned. BRENDA: BS260915
KEGG: R06582
METACYC: RXN-2581
MXNREF: MNXR10267
- CoA + 4-coumaroylshikimate ⇌ 4-coumaroyl-CoA + shikimate in the intracellular. 1 CoA + 1 4-coumaroylshikimate = 1 4-coumaroyl-CoA + 1 shikimate (EC 2.3.1.133), no gene assigned. BRENDA: BR43994
KEGG: R02416
METACYC: 2.3.1.133-RXN
MXNREF: MNXR7765
RHEA: 12124, 12125, 12126, 12127
SEED: rxn01743
- CoA + trans-5-O-(4-coumaroyl)-D-quinate ⇌ 4-coumaroyl-CoA + (-)-quinate in the intracellular. 1 CoA + 1 trans-5-O-(4-coumaroyl)-D-quinate = 1 4-coumaroyl-CoA + 1 (-)-quinate (EC 2.3.1.133), no gene assigned. KEGG: R07432
METACYC: RXN-2601
MXNREF: MNXR17291
SEED: rxn05136
- H(+) + NADPH + 4-coumaroyl-CoA ⇌ NADP(+) + CoA + coumaraldehyde in the intracellular. 1 H(+) + 1 4-coumaroyl-CoA + 1 NADPH = 1 CoA + 1 coumaraldehyde + 1 NADP(+) (EC 1.2.1.44), no gene assigned. KEGG: R01615
METACYC: RXN-1101
MXNREF: MNXR14852
SEED: rxn01181
- H(+) + NADPH + coumaraldehyde ⇌ NADP(+) + 4-hydroxycinnamyl alcohol in the intracellular. 1 H(+) + 1 coumaraldehyde + 1 NADPH = 1 4-hydroxycinnamyl alcohol + 1 NADP(+) (EC 1.1.1.195), no gene assigned. KEGG: R07437
METACYC: RXN-1102
MXNREF: MNXR17294
SEED: rxn02814
- 4-hydroxycinnamyl alcohol ⇌ p-hydroxyphenyl lignin in the intracellular. 1 4-hydroxycinnamyl alcohol = 1 p-hydroxyphenyl lignin (EC 1.11.1.21, 1.11.1.7), encoded by Dmel_CG11765_i or Dmel_CG12405_i or Dmel_CG3083_i. KEGG: R04007
MXNREF: MNXR15520
SEED: rxn06552
- H(+) + NADPH + sinapoyl aldehyde ⇌ NADP(+) + sinapyl alcohol in the intracellular. 1 H(+) + 1 sinapoyl aldehyde + 1 NADPH = 1 sinapyl alcohol + 1 NADP(+) (EC 1.1.1.195), no gene assigned. BRENDA: BS371161
KEGG: R03918
METACYC: RXN-1125
MXNREF: MNXR11469
SEED: rxn02758
- sinapyl alcohol ⇌ syringal lignin in the intracellular. 1 sinapyl alcohol = 1 syringal lignin (EC 1.11.1.21, 1.11.1.7), encoded by Dmel_CG11765_i or Dmel_CG12405_i or Dmel_CG3083_i. KEGG: R03919
MXNREF: MNXR35951
SEED: rxn06530
- H(+) + NADPH + dioxygen + trans-5-O-(4-coumaroyl)-D-quinate ⇌ H2O + NADP(+) + chlorogenate in the intracellular. 1 H(+) + 1 trans-5-O-(4-coumaroyl)-D-quinate + 1 dioxygen + 1 NADPH = 1 chlorogenate + 1 H2O + 1 NADP(+) (EC 1.14.13.36), no gene assigned. BRENDA: BR37109, BS260914
KEGG: R04342
METACYC: 1.14.13.36-RXN
MXNREF: MNXR7413
- CoA + chlorogenate ⇌ (-)-quinate + caffeoyl-CoA in the intracellular. 1 CoA + 1 chlorogenate = 1 caffeoyl-CoA + 1 (-)-quinate (EC 2.3.1.133, 2.3.1.99, 3.1.2.-), no gene assigned. BRENDA: BS407174
KEGG: R01945
METACYC: RXN-2622
MXNREF: MNXR13693
SEED: rxn01429
- diphosphate(3-) + AMP + caffeoyl-CoA ⇌ CoA + ATP + trans-caffeate in the intracellular. 1 diphosphate(3-) + 1 AMP + 1 caffeoyl-CoA = 1 CoA + 1 ATP + 1 trans-caffeate (EC 6.2.1.12), encoded by MetaCyc_FBGN0038734_MONOMER_i or MetaCyc_FBGN0035641_MONOMER_i or MetaCyc_FBGN0033733_MONOMER_i or MetaCyc_FBGN0034553_MONOMER_i or MetaCyc_FBGN0035006_MONOMER_i. BIGG: CAFFCOA
KEGG: R01943
METACYC: RXN-1126
MXNREF: MNXR1041
SEED: rxn01427
- H(+) + S-adenosyl-L-homocysteine + ferulate ⇌ S-adenosyl-L-methionine + trans-caffeate in the intracellular. 1 H(+) + 1 S-adenosyl-L-homocysteine + 1 ferulate = 1 S-adenosyl-L-methionine + 1 trans-caffeate (EC 2.1.1.68), no gene assigned. BRENDA: BR43911
KEGG: R03366
METACYC: RXN-1104
MXNREF: MNXR7697
RHEA: 20225, 20226, 20227, 20228
SEED: rxn02414
- H(+) + S-adenosyl-L-homocysteine + sinapoyl aldehyde ⇌ S-adenosyl-L-methionine + 5-hydroxy-coniferaldehyde in the intracellular. 1 H(+) + 1 S-adenosyl-L-homocysteine + 1 sinapoyl aldehyde = 1 S-adenosyl-L-methionine + 1 5-hydroxy-coniferaldehyde (EC 2.1.1.68), no gene assigned. KEGG: R06576
METACYC: RXN-1143
MXNREF: MNXR16729
SEED: rxn04430
- H2O + NADP(+) + 5-hydroxy-coniferaldehyde ⇌ H(+) + NADPH + dioxygen + coniferyl aldehyde in the intracellular. 1 H2O + 1 5-hydroxy-coniferaldehyde + 1 NADP(+) = 1 H(+) + 1 dioxygen + 1 NADPH + 1 coniferyl aldehyde (EC 1.14.13.-), no gene assigned. KEGG: R06572
METACYC: RXN-1142
MXNREF: MNXR16725
- CoA + caffeoylshikimate ⇌ shikimate + caffeoyl-CoA in the intracellular. 1 CoA + 1 caffeoylshikimate = 1 caffeoyl-CoA + 1 shikimate (EC 2.3.1.133, 3.1.2.-), no gene assigned. KEGG: R07433
METACYC: RXN-2621
MXNREF: MNXR17292
SEED: rxn05137
- UDP-D-glucose(2-) + 2-coumarate ⇌ H(+) + UDP + trans-beta-D-glucosyl-2-hydroxycinnamate in the intracellular. 1 2-coumarate + 1 UDP-D-glucose(2-) = 1 H(+) + 1 UDP + 1 trans-beta-D-glucosyl-2-hydroxycinnamate (EC 2.4.1.114), no gene assigned. BRENDA: BS321991
KEGG: R03710
METACYC: 2.4.1.114-RXN
MXNREF: MNXR57861
RHEA: 10236, 10237, 10238, 10239
SEED: rxn13978
- trans-beta-D-glucosyl-2-hydroxycinnamate ⇌ cis-beta-D-glucosyl-2-hydroxycinnamate in the intracellular. 1 trans-beta-D-glucosyl-2-hydroxycinnamate = 1 cis-beta-D-glucosyl-2-hydroxycinnamate (EC 5.2.1.-), no gene assigned. KEGG: R04686
METACYC: RXN-8035
MXNREF: MNXR15756
SEED: rxn03203
- diphosphate(3-) + AMP + 5-hydroxy-feruloyl-CoA ⇌ CoA + ATP + 5-hydroxyferulate in the intracellular. 1 diphosphate(3-) + 1 AMP + 1 5-hydroxy-feruloyl-CoA = 1 CoA + 1 ATP + 1 5-hydroxyferulate (EC 6.2.1.12), encoded by MetaCyc_FBGN0038734_MONOMER_i or MetaCyc_FBGN0035641_MONOMER_i or MetaCyc_FBGN0033733_MONOMER_i or MetaCyc_FBGN0034553_MONOMER_i or MetaCyc_FBGN0035006_MONOMER_i. KEGG: R06583
METACYC: RXN-1122
MXNREF: MNXR60189
SEED: rxn04437
- diphosphate(3-) + AMP + feruloyl-CoA ⇌ CoA + ATP + ferulate in the intracellular. 1 diphosphate(3-) + 1 AMP + 1 feruloyl-CoA = 1 CoA + 1 ATP + 1 ferulate (EC 6.2.1.12, 6.2.1.34), no gene assigned. BIGG: FERULCOAS
KEGG: R02194
METACYC: 6.2.1.34-RXN
MXNREF: MNXR2251
SEED: rxn01571